Organism: Triticum dicoccoides
Source: MapMan bin assignment (PLAZA 5.0)

Genes assigned to this bin (2):
- TRIDC7AG002900
- TRIDC7AG002950

MapMan bin: Solute transport > carrier-mediated transport > VIT family > metal cation transporter (MEB)
Identifier: 24.2.12.2
Parent bin: Solute transport > carrier-mediated transport > VIT family
